Aeromonas aquatica MX16A
========================

Carbohydrate-active enzymes of this genome, by CAZy family (locus or protein name [GenBank protein]).
Taxonomy ID: 558964
Lineage: cellular organisms; Bacteria; Pseudomonadati; Pseudomonadota; Gammaproteobacteria; Aeromonadales; Aeromonadaceae; Aeromonas
Glycoside Hydrolases (GH) in 44 proteins; GlycosylTransferases (GT) in 27 proteins; Carbohydrate Esterases (CE) in 4 proteins; Auxiliary Activitys (AA) in 1 proteins; Carbohydrate-Binding Modules (CBM) in 16 proteins

GH1 (1): BOQ57_12180 [APJ15628.1]
GH2 (2): BOQ57_21350 (LacZ) [APJ17259.1]; BOQ57_00895 [APJ13533.1]
GH3 (1): BOQ57_13780 [APJ15926.1]
GH4 (1): BOQ57_00415 [APJ13453.1]
GH9 (1): BOQ57_15875 [APJ16315.1]
GH13 (6): BOQ57_04145 [APJ14141.1]; BOQ57_16250 [APJ16378.1]; BOQ57_05905 [APJ14470.1]; BOQ57_02400 [APJ13815.1]; BOQ57_19955 [APJ17004.1]; BOQ57_06335 [APJ14555.1]
GH18+CBM5+CBM5 (1): BOQ57_04850 [APJ14274.1]
GH20 (2): BOQ57_07395 [APJ14758.1]; BOQ57_15885 [APJ16317.1]
GH23 (6): BOQ57_08660 [APJ14995.1]; BOQ57_07555 [APJ14786.1]; BOQ57_06330 [APJ14554.1]; BOQ57_01725 [APJ13685.1]; BOQ57_19785 [APJ17559.1]; BOQ57_04730 [APJ14251.1]
GH23+CBM50+CBM50+CBM50 (1): BOQ57_07585 [APJ14792.1]
GH24 (1): BOQ57_09465 [APJ15138.1]
GH32 (1): BOQ57_15265 [APJ16200.1]
GH36 (2): BOQ57_03980 [APJ14109.1]; BOQ57_09330 [APJ15115.1]
GH63 (1): BOQ57_15960 [APJ16332.1]
GH73 (2): BOQ57_09080 [APJ15071.1]; BOQ57_14540 [APJ16063.1]
GH77 (1): BOQ57_18875 [APJ16825.1]
GH84 (1): BOQ57_07120 [APJ14704.1]
GH102 (1): BOQ57_10585 [APJ15342.1]
GH103 (3): BOQ57_16685 [APJ16463.1]; BOQ57_07465 [APJ14771.1]; BOQ57_11965 [APJ15593.1]
GHnc (3): BOQ57_03430 [APJ14009.1]; BOQ57_02980 [APJ13925.1]; BOQ57_11040 [APJ15429.1]
GT1 (2): BOQ57_04390 [APJ14183.1]; BOQ57_16795 [APJ16485.1]
GT2 (4): BOQ57_05920 [APJ14473.1]; BOQ57_04920 [APJ14288.1]; BOQ57_00710 [APJ13504.1]; BOQ57_17360 [APJ16594.1]
GT4 (1): BOQ57_14810 [APJ16114.1]
GT4+CE4 (1): BOQ57_21820 [APJ17347.1]
GT5 (1): BOQ57_19860 [APJ16990.1]
GT9 (3): BOQ57_21800 [APJ17344.1]; BOQ57_00705 [APJ13503.1]; BOQ57_00715 [APJ13505.1]
GT19 (1): BOQ57_05760 [APJ14443.1]
GT25 (1): BOQ57_21810 [APJ17346.1]
GT28 (1): BOQ57_20270 [APJ17061.1]
GT30 (1): BOQ57_00720 [APJ13506.1]
GT35 (1): BOQ57_10120 [APJ15260.1]
GT51 (4): BOQ57_16380 [APJ16404.1]; BOQ57_08235 [APJ14918.1]; BOQ57_11995 [APJ15599.1]; BOQ57_18435 [APJ16741.1]
GT83 (1): BOQ57_04905 [APJ14285.1]
GT104 (1): BOQ57_16535 [APJ16434.1]
GT119 (2): BOQ57_20275 [APJ17062.1]; BOQ57_16675 [APJ16462.1]
GT121 (1): BOQ57_21815 [APJ17569.1]
GTnc (1): BOQ57_05910 [APJ14471.1]
CE9 (2): BOQ57_07380 [APJ14755.1]; BOQ57_03990 [APJ14111.1]
CE11 (1): BOQ57_20245 [APJ17056.1]
AA10+CBM73 (1): BOQ57_02960 [APJ13921.1]
CBM5+GH19+CBM73 (1): BOQ57_04860 [APJ14276.1]
CBM34+GH13 (1): BOQ57_21620 [APJ17309.1]
CBM48+GH13 (3): BOQ57_18870 [APJ16824.1]; BOQ57_10295 [APJ15295.1]; BOQ57_18865 [APJ16823.1]
CBM50 (2): BOQ57_04560 [APJ14217.1]; BOQ57_01180 [APJ13586.1]
CBM50+CBM50 (1): BOQ57_04105 [APJ14134.1]
CBM73+GH18+CBM5 (1): BOQ57_17590 [APJ16638.1]
CBMnc (2): BOQ57_03280 [APJ13980.1]; BOQ57_22135 [APJ17399.1]